Riboflavin biosynthesis in Modestobacter roseus

Class: Cofactor biosynthesis. Proteins placed by automatic annotation (unreviewed entries).

Sub-pathway: 2-hydroxy-3-oxobutyl phosphate from D-ribulose 5-phosphate
Step 1 of 1: 3,4-dihydroxy-2-butanone-4-phosphate synthase (EC 4.1.99.12); GTP cyclohydrolase II (EC 3.5.4.25). Genes: ribBA (JD78_01054, A0A562INN5)
  D-ribulose 5-phosphate = (2S)-2-hydroxy-3-oxobutyl phosphate + formate + H(+) [RHEA:18457]
  GTP + 4 H2O = 2,5-diamino-6-hydroxy-4-(5-phosphoribosylamino)-pyrimidine + formate + 2 phosphate + 3 H(+) [RHEA:23704]

Sub-pathway: 5-amino-6-(D-ribitylamino)uracil from GTP
Step 2 of 4: diaminohydroxyphosphoribosylaminopyrimidine deaminase (EC 3.5.4.26); 5-amino-6-(5-phosphoribosylamino)uracil reductase (EC 1.1.1.193). Genes: JD78_01052 (A0A562INW4)
  2,5-diamino-6-hydroxy-4-(5-phosphoribosylamino)-pyrimidine + H2O + H(+) = 5-amino-6-(5-phospho-D-ribosylamino)uracil + NH4(+) [RHEA:21868]
  5-amino-6-(5-phospho-D-ribitylamino)uracil + NADP(+) = 5-amino-6-(5-phospho-D-ribosylamino)uracil + NADPH + H(+) [RHEA:17845]

Sub-pathway: riboflavin from 2-hydroxy-3-oxobutyl phosphate and 5-amino-6-(D-ribitylamino)uracil
Step 1 of 2: 6,7-dimethyl-8-ribityllumazine synthase (EC 2.5.1.78). Genes: ribH (JD78_01055, A0A562INE0)
  (2S)-2-hydroxy-3-oxobutyl phosphate + 5-amino-6-(D-ribitylamino)uracil = 6,7-dimethyl-8-(1-D-ribityl)lumazine + phosphate + 2 H2O + H(+) [RHEA:26152]
